# Carbohydrate metabolism > starch metabolism > biosynthesis > starch synthase activities > amylose biosynthesis regulatory scaffold protein

Organism: Cardamine hirsuta
Source: MapMan bin assignment (PLAZA 5.0)

Genes assigned to this bin (1):
- CARHR262440

Identifier: 3.2.2.4.7
Parent bin: Carbohydrate metabolism > starch metabolism > biosynthesis > starch synthase activities
